Alpha-ribazole biosynthesis in Tolumonas auensis DSM 9187

Class: Nucleoside biosynthesis. Proteins placed by automatic annotation (unreviewed entries).

Sub-pathway: alpha-ribazole from 5,6-dimethylbenzimidazole
Step 1 of 2: nicotinate-nucleotide--dimethylbenzimidazole phosphoribosyltransferase (EC 2.4.2.21). Genes: cobT (Tola_2005, C4L7I8), cobT (Tola_1662, C4LFA5)
  5,6-dimethylbenzimidazole + nicotinate beta-D-ribonucleotide = alpha-ribazole 5'-phosphate + nicotinate + H(+) [RHEA:11196]
